Histidine metabolism in Microbacterium sediminis YLB 01
Subsystem of EMBL GEMs Microbacterium sediminis YLB 01, a genome-scale metabolic model of Microbacterium sediminis YLB 01. It holds 10 reactions and 11 genes.
The model file names no subsystems; reactions are grouped by the subsystem or pathway that their identifiers have in BiGG, VMH, KEGG or MetaCyc, so a group may be only a fragment of its pathway.

1. Phosphoribosylpyrophosphate synthetase (PRPPS), EC 2.7.6.1
   ATP + Alpha-D-Ribose 5-phosphate <-> AMP + H+ + 5-Phospho-alpha-D-ribose 1-diphosphate  (cytosol)
   Genes: WP_067028126.1

2. ATP phosphoribosyltransferase (ATPPRT), EC 2.4.2.17
   ATP + 5-Phospho-alpha-D-ribose 1-diphosphate -> Diphosphate + 1-(5-Phosphoribosyl)-ATP  (cytosol)
   Genes: WP_067023208.1

3. Phosphoribosyl-ATP pyrophosphatase (PRATPP), EC 3.6.1.31
   H2O + 1-(5-Phosphoribosyl)-ATP -> H+ + Diphosphate + 1-(5-Phosphoribosyl)-AMP  (cytosol)
   Genes: WP_067023204.1 or WP_067023214.1

4. Phosphoribosyl-AMP cyclohydrolase (PRAMPC), EC 3.5.4.19
   H2O + 1-(5-Phosphoribosyl)-AMP -> 1-(5-Phosphoribosyl)-5-[(5-phosphoribosylamino)methylideneamino]imidazole-4-carboxamide  (cytosol)
   Genes: WP_067023214.1

5. 1-(5-phosphoribosyl)-5-[(5-phosphoribosylamino)methylideneamino)imidazole-4-carboxamide isomerase (PRMICI), EC 5.3.1.16
   1-(5-Phosphoribosyl)-5-[(5-phosphoribosylamino)methylideneamino]imidazole-4-carboxamide <-> 5-[(5-phospho-1-deoxyribulos-1-ylamino)methylideneamino]-1-(5-phosphoribosyl)imidazole-4-carboxamide  (cytosol)
   Genes: WP_067026096.1

6. Imidazole-glycerol-3-phosphate synthase (IG3PS), EC 4.1.3.-
   L-Glutamine + 5-[(5-phospho-1-deoxyribulos-1-ylamino)methylideneamino]-1-(5-phosphoribosyl)imidazole-4-carboxamide -> 5-Amino-1-(5-Phospho-D-ribosyl)imidazole-4-carboxamide + D-erythro-1-(Imidazol-4-yl)glycerol 3-phosphate + L-Glutamate + H+  (cytosol)
   Genes: WP_067023212.1

7. Imidazoleglycerol-phosphate dehydratase (IGPDH), EC 4.2.1.19
   D-erythro-1-(Imidazol-4-yl)glycerol 3-phosphate -> H2O + 3-(Imidazol-4-yl)-2-oxopropyl phosphate  (cytosol)
   Genes: WP_067026100.1

8. Histidinol-phosphate transaminase (HSTPT), EC 2.6.1.9
   L-Glutamate + 3-(Imidazol-4-yl)-2-oxopropyl phosphate -> 2-Oxoglutarate + L-Histidinol phosphate  (cytosol)
   Genes: WP_067026102.1 or WP_083990951.1

9. Histidinol-phosphatase (HISTP), EC 3.1.3.15
   H2O + L-Histidinol phosphate -> L-Histidinol + Phosphate  (cytosol)
   Genes: WP_067027695.1

10. Histidinol dehydrogenase (HISTD), EC 1.1.1.23
   H2O + L-Histidinol + 2 NAD+ -> 3 H+ + L-Histidine + 2 NADH  (cytosol)
   Genes: WP_067027264.1

Genes: WP_067023208.1, WP_067027264.1, WP_067027695.1, WP_067026102.1, WP_083990951.1, WP_067023212.1, WP_067026100.1, WP_067023214.1, WP_067023204.1, WP_067026096.1, WP_067028126.1